# Amphetamine addiction - Phocoena sinus (vaquita)
KEGG pathway psiu05031
Organism: Phocoena sinus (vaquita) (Eukaryotes > Animals > Mammals > Artiodactyla)
The steps and any description are KEGG's general ones. This genome's genes are matched to them by orthology.
Class: Human Diseases > Substance dependence

## Interactions and regulation (reference wiring, genes placed by orthology)
- Key: -> activation, -| inhibition, => induced expression, =| repressed expression, --- binding, -+- dissociation, ..> indirect effect, -/- lost interaction, ... state change.
- Dopamine -> DRD1
- Amfetamine (INN) -| MAOB/MAOA
- PRKCA/PRKCB/PRKCG -> SLC6A3
- SLC6A3 --- STX1A
- L-Glutamate -> GRIN1 group (GRIN1, GRIN2A, GRIN2B, GRIN2C, GRIN2D, GRIN3A, GRIN3B); GRIA1 group (GRIA1, GRIA2, GRIA3, GRIA4)
- Calcium cation --- CALM3 group (CALM3, CALML4, CALM1, CALM2, 116749119 [CALM], 116749952 [CALM], 116762110 [CALM])
- CALM3 group -> CAMK2G group (CAMK2G, CAMK2A, CAMK2D, CAMK2B, CAMK4)
- CAMK2G group -> CREB1 group (CREB1, ATF2, ATF4, CREB3L4, CREB3L3, CREB3, CREB3L1, CREB3L2, CREB5, ATF6B)
- CREB1 group => PDYN; ARC; FOS
- Amfetamine (INN) -> TH
- Amfetamine (INN) -> CAMK2A group (CAMK2G, CAMK2A, CAMK2D, CAMK2B)
- CAMK2A group -> SLC6A3
- DRD1 -> GNAS/116740990 [GNAS]
- GNAS/116740990 [GNAS] -> ADCY5
- ADCY5 -> 3',5'-Cyclic AMP
- 3',5'-Cyclic AMP -> PRKACA/PRKACB
- PRKACA/PRKACB -> GRIA1 group; GRIN1 group; CACNA1C/CACNA1D (phosphorylation)
- PPP1R1B -| PPP1CC/PPP1CA/PPP1CB
- PPP1CC/PPP1CA/PPP1CB -| CREB1 group (dephosphorylation)
- CALM3 group -> PPP3CB group (PPP3CB, PPP3CA, PPP3CC, PPP3R2, PPP3R1)
- CREB1 group => FOSB
- FOSB --- JUN; SIRT1; HDAC1/HDAC2/116751354 [HDAC1_2]
- FOSB =| FOS
- SIRT1 =| FOS
- HDAC1/HDAC2/116751354 [HDAC1_2] =| FOS

## Genes
- MAOB (116747675): amine oxidase [flavin-containing] B [K00274; EC 1.4.3.4]
- MAOA (116747892): amine oxidase [flavin-containing] A [K00274; EC 1.4.3.4]
- TH (116757983): tyrosine 3-monooxygenase isoform X1 [K00501; EC 1.14.16.2]
- DDC (116759301): aromatic-L-amino-acid decarboxylase [K01593; EC 4.1.1.28, 4.1.1.105]
- CALM3 (116744236): calmodulin-3 [K02183]
- CALML4 (116748386): LOW QUALITY PROTEIN: calmodulin-like protein 4 [K02183]
- CALM1 (116748713): calmodulin-1 isoform X1 [K02183]
- 116749119: calmodulin-like [K02183]
- 116749952: calmodulin-like protein 3 [K02183]
- 116762110: calmodulin-1-like [K02183]
- CALM2 (116764310): calmodulin-2 [K02183]
- PRKCA (116745476): protein kinase C alpha type [K02677; EC 2.7.11.13]
- DRD1 (116750400): D(1A) dopamine receptor [K04144]
- PRKACA (116751566): cAMP-dependent protein kinase catalytic subunit alpha [K04345; EC 2.7.11.11]
- PRKACB (116754197): cAMP-dependent protein kinase catalytic subunit beta isoform X1 [K04345; EC 2.7.11.11]
- PPP3CB (116741444): serine/threonine-protein phosphatase 2B catalytic subunit beta isoform isoform X1 [K04348; EC 3.1.3.16]
- PPP3CA (116753887): serine/threonine-protein phosphatase 2B catalytic subunit alpha isoform isoform X1 [K04348; EC 3.1.3.16]
- PPP3CC (116755228): serine/threonine-protein phosphatase 2B catalytic subunit gamma isoform isoform X1 [K04348; EC 3.1.3.16]
- ATF4 (116761029): cyclic AMP-dependent transcription factor ATF-4 isoform X1 [K04374]
- FOS (116749519): proto-oncogene c-Fos [K04379]
- JUN (116761115): transcription factor AP-1 [K04448]
- ATF2 (116756632): cyclic AMP-dependent transcription factor ATF-2 isoform X1 [K04450]
- CAMK2G (116741278): calcium/calmodulin-dependent protein kinase type II subunit gamma isoform X1 [K04515; EC 2.7.11.17]
- CAMK2A (116751381): calcium/calmodulin-dependent protein kinase type II subunit alpha isoform X1 [K04515; EC 2.7.11.17]
- CAMK2D (116754119): calcium/calmodulin-dependent protein kinase type II subunit delta isoform X1 [K04515; EC 2.7.11.17]
- CAMK2B (116759635): calcium/calmodulin-dependent protein kinase type II subunit beta [K04515; EC 2.7.11.17]
- STX1A (116740030): syntaxin 1A [K04560]
- GNAS (116740988): guanine nucleotide-binding protein G(s) subunit alpha isoforms XLas isoform X1 [K04632]
- 116740990: neuroendocrine secretory protein 55-like [K04632]
- CACNA1C (116760103): LOW QUALITY PROTEIN: voltage-dependent L-type calcium channel subunit alpha-1C [K04850]
- CACNA1D (116762723): voltage-dependent L-type calcium channel subunit alpha-1D isoform X1 [K04851]
- SLC6A3 (116752055): sodium-dependent dopamine transporter isoform X1 [K05036]
- GRIA1 (116751165): glutamate receptor 1 isoform X1 [K05197]
- GRIA2 (116754193): glutamate receptor 2 isoform X1 [K05198]
- GRIA3 (116747908): glutamate receptor 3 [K05199]
- GRIA4 (116757796): glutamate receptor 4 isoform X1 [K05200]
- GRIN1 (116755534): glutamate receptor ionotropic, NMDA 1 isoform X1 [K05208]
- GRIN2A (116740277): glutamate receptor ionotropic, NMDA 2A isoform X1 [K05209]
- GRIN2B (116760570): glutamate receptor ionotropic, NMDA 2B [K05210]
- GRIN2C (116746356): glutamate receptor ionotropic, NMDA 2C [K05211]
- GRIN2D (116744167): glutamate receptor ionotropic, NMDA 2D [K05212]
- GRIN3A (116754946): glutamate receptor ionotropic, NMDA 3A [K05213]
- GRIN3B (116750651): LOW QUALITY PROTEIN: glutamate receptor ionotropic, NMDA 3B [K05214]
- CAMK4 (116751210): calcium/calmodulin-dependent protein kinase type IV isoform X1 [K05869; EC 2.7.11.17]
- CREB1 (116756730): cyclic AMP-responsive element-binding protein 1 isoform X1 [K05870]
- 116751354: LOW QUALITY PROTEIN: histone deacetylase 2-like [K06067; EC 3.5.1.98]
- HDAC1 (116760913): histone deacetylase 1 isoform X1 [K06067; EC 3.5.1.98]
- HDAC2 (116763598): histone deacetylase 2 isoform X1 [K06067; EC 3.5.1.98]
- PPP3R2 (116755488): LOW QUALITY PROTEIN: calcineurin subunit B type 2 [K06268]
- PPP3R1 (116764139): calcineurin subunit B type 1 [K06268]
- PPP1CC (116739009): serine/threonine-protein phosphatase PP1-gamma catalytic subunit isoform X1 [K06269; EC 3.1.3.16]
- PPP1CA (116757793): serine/threonine-protein phosphatase PP1-alpha catalytic subunit [K06269; EC 3.1.3.16]
- PPP1CB (116764122): LOW QUALITY PROTEIN: serine/threonine-protein phosphatase PP1-beta catalytic subunit [K06269; EC 3.1.3.16]
- ADCY5 (116753224): adenylate cyclase type 5 [K08045; EC 4.6.1.1]
- SLC18A2 (116741221): synaptic vesicular amine transporter isoform X1 [K08155]
- SLC18A1 (116755694): chromaffin granule amine transporter isoform X1 [K08155]
- FOSB (116744405): protein fosB isoform X1 [K09029]
- CREB5 (116759616): cyclic AMP-responsive element-binding protein 5 isoform X1 [K09047]
- CREB3L4 (116740243): cyclic AMP-responsive element-binding protein 3-like protein 4 isoform X1 [K09048]
- CREB3L3 (116751955): cyclic AMP-responsive element-binding protein 3-like protein 3 isoform X1 [K09048]
- CREB3 (116755320): cyclic AMP-responsive element-binding protein 3 [K09048]
- CREB3L1 (116758621): cyclic AMP-responsive element-binding protein 3-like protein 1 isoform X1 [K09048]
- CREB3L2 (116759300): cyclic AMP-responsive element-binding protein 3-like protein 2 [K09048]
- ATF6B (116762930): LOW QUALITY PROTEIN: cyclic AMP-dependent transcription factor ATF-6 beta [K09049]
- SIRT1 (116741518): NAD-dependent protein deacetylase sirtuin-1 isoform X1 [K11411; EC 2.3.1.286]
- PPP1R1B (116744938): protein phosphatase 1 regulatory subunit 1B isoform X1 [K15494]
- PDYN (116740027): proenkephalin-B [K15840]
- ARC (116742157): activity-regulated cytoskeleton-associated protein [K15867]
- PRKCB (116739537): protein kinase C beta type isoform X1 [K19662; EC 2.7.11.13]
- PRKCG (116743766): protein kinase C gamma type [K19663; EC 2.7.11.13]
